Plant polysaccharide degradation in Arcanobacterium haemolyticum DSM 20595
Subsystem of AGORA2 Arcanobacterium haemolyticum DSM 20595, a genome-scale metabolic model of Arcanobacterium haemolyticum DSM 20595, version 2.01. It holds 4 reactions and 4 genes.

reaction | equation | compartment | EC | gene rule | PMID
a-galactosidase (melibiose) | H2O + Melibiose => D-Galactose + D-glucose | cytosol | 3.2.1.22 | g.2746.peg.381 | -
a-galactosidase (stachyose) | H2O + Stachyose <=> D-Galactose + Raffinose | cytosol | 3.2.1.22 | g.2746.peg.381 | -
Raffinose galactohydrolase | H2O + Raffinose => D-Galactose + Sucrose | cytosol | 3.2.1.22 | g.2746.peg.381 | -
sucrose hydrolyzing enzyme | H2O + Sucrose => D-Fructose + D-glucose | cytosol | 3.2.1.26 | g.2746.peg.1257 or (g.2746.peg.1568 or g.2746.peg.1242) | -